One subsystem of AGORA2 Bacillus rubiinfantis mt2, a genome-scale metabolic model of Bacillus rubiinfantis mt2, version 2.01: 6 reactions and 6 genes.

1. Acetyl-L,L-diaminopimelate aminotransferase, EC 2.6.1.-
   2-Oxoglutarate + N6-Acetyl-LL-2,6-diaminoheptanedioate <=> N Acetyl L 2 amino 6 oxopimelate + L-glutamate  (cytosol)
   Genes: BN1069_RS14790

2. N-acetyl-L,L-diaminopimelate deacetylase irreversible
   H2O + N6-Acetyl-LL-2,6-diaminoheptanedioate => LL-2,6-Diaminoheptanedioate + Acetate  (cytosol)
   Genes: BN1069_RS14735

3. diaminopimelate epimerase, EC 5.1.1.7
   LL-2,6-Diaminoheptanedioate <=> meso-2,6-Diaminoheptanedioate  (cytosol)
   Genes: BN1069_RS09960

4. diaminopimelate decarboxylase, EC 4.1.1.20
   meso-2,6-Diaminoheptanedioate + H+ => CO2 + L-lysine  (cytosol)
   Genes: BN1069_RS08920 or BN1069_RS01605

5. lysine decarboxylase, EC 4.1.1.18
   H+ + L-lysine => 1,5-Diaminopentane + CO2  (cytosol)
   Genes: BN1069_RS14665

6. L-2-Amino-6-oxopimelate conversion to 2,3,4,5-Tetrahydrodipicolinate (spontaneous)
   L-2-Amino-6-oxopimelate => H2O + H+ + 2,3,4,5-Tetrahydrodipicolinate  (cytosol)

Subsystem: Lysine metabolism